A KEGG organism pathway
Organism: Fusarium oxysporum (Eukaryotes > Fungi > Ascomycetes > Sordariomycetes)
Projected from a reference pathway through KEGG orthologs, so not all of it need apply to this organism.

Genes
- FOXG_02192: dihydrofolate reductase [K00287; EC 1.5.1.3]
- FOXG_05185: formate-tetrahydrofolate ligase [K00288; EC 1.5.1.5, 3.5.4.9, 6.3.4.3]
- FOXG_06028: homocysteine S-methyltransferase [K00547; EC 2.1.1.10]
- FOXG_00359: thymidylate synthase [K00560; EC 2.1.1.45]
- FOXG_03471: serine hydroxymethyltransferase, mitochondrial [K00600; EC 2.1.2.1]
- FOXG_05554: serine hydroxymethyltransferase, mitochondrial [K00600; EC 2.1.2.1]
- FOXG_08042: serine hydroxymethyltransferase, cytosolic [K00600; EC 2.1.2.1]
- FOXG_01008: folylpolyglutamate synthase [K01930; EC 6.3.2.17]
- FOXG_01009: hypothetical protein [K01930; EC 6.3.2.17]
- FOXG_08279: 5-formyltetrahydrofolate cyclo-ligase [K01934; EC 6.3.3.2]
- FOXG_01579: ATPase [K05665; EC 7.6.2.3]
- FOXG_05625: hypothetical protein [K05665; EC 7.6.2.3]
- FOXG_09320: hypothetical protein [K05665; EC 7.6.2.3]
- FOXG_17424: hypothetical protein [K05665; EC 7.6.2.3]
- FOXG_18911: hypothetical protein [K05665; EC 7.6.2.3]
- FOXG_06510: hypothetical protein [K05681]
- FOXG_06754: hypothetical protein [K05681]
- FOXG_07190: hypothetical protein [K05681]
- FOXG_07314: hypothetical protein [K05681]
- FOXG_09300: hypothetical protein [K05681]
- FOXG_11327: ATP-binding cassette, subfamily G (WHITE), member 2 [K05681]
- FOXG_16340: hypothetical protein [K05681]
- FOXG_01673: methylenetetrahydrofolate reductase (NADPH) [K25004; EC 1.5.1.53]
- FOXG_06273: methylenetetrahydrofolate reductase (NADPH) [K25004; EC 1.5.1.53]

This pathway is Folate transport and metabolism - Fusarium oxysporum.
KEGG pathway fox04981
Class: Organismal Systems > Digestive system
